A KEGG organism pathway
Organism: Monoraphidium neglectum (Eukaryotes > Plants > Green algae > Chlorophyceae)
Projected from a reference pathway through KEGG orthologs, so not all of it need apply to this organism.

Reactions
L-Methionine => S-Adenosyl-L-methionine. Orthophosphate + Diphosphate + S-Adenosyl-L-methionine <=> ATP + L-Methionine + H2O (R00177, EC 2.5.1.6). Catalysed by S-adenosylmethionine synthetase: MNEG_1282.
cis-beta-D-Glucosyl-2-hydroxycinnamate => cis-2-Hydroxycinnamate. cis-beta-D-Glucosyl-2-hydroxycinnamate + H2O <=> cis-2-Hydroxycinnamate + D-Glucose (R04998, EC 3.2.1.21). Catalysed by beta-glucosidase: MNEG_5622.
3-Dehydroshikimate => 3,5-Dehydroshikimate. 3-Dehydroshikimate + NADP+ <=> 3,5-Dehydroshikimate + NADPH + H+ (R12885, EC 1.1.1.25). Catalysed by 3-dehydroquinate dehydratase / shikimate dehydrogenase: MNEG_12000.

Name of this pathway: Biosynthesis of various plant secondary metabolites - Monoraphidium neglectum
KEGG pathway mng00999
Class: Metabolism > Biosynthesis of other secondary metabolites
